Reactions with no subsystem in unclassified Lachnospiraceae (metagenomic species pangenome msp_0892) (part 2 of 3)
Subsystem of Gut microbiome atlas model msp_0892, a genome-scale metabolic model of unclassified Lachnospiraceae (metagenomic species pangenome msp_0892). It holds 540 reactions.

reaction | equation | compartment | EC | gene rule | PMID
isopentadecanoyl-phosphatidate cytidylyltransferase | CTP + 1,2-diisopentadecanoyl-sn-glycerol 3-phosphate <=> PPi + CDP-1,2-diisopentadecanoylglycerol | cytosol | 2.7.7.41 | - | -
isopentadecanoyl-CDPdiacylglycerol-serine O-phosphatidyltransferase | L-Serine + CDP-1,2-diisopentadecanoylglycerol => CMP + H+ + Diisopentadecanoylphosphatidylserine | cytosol | 2.7.8.8 | - | -
isopentadecanoyl-CDPdiacylglycerol:sn-glycerol-3-phosphate 3-phosphatidyltransferase | Glycerol-3-phosphate + CDP-1,2-diisopentadecanoylglycerol => CMP + Diisopentadecanoylphosphatidylglycerophosphate | cytosol | 2.7.8.5 | - | -
isopentadecanoyl-Phosphatidylglycerophosphate phosphohydrolase | H2O + Diisopentadecanoylphosphatidylglycerophosphate => Phosphate + H+ + Diisopentadecanoylphosphatidylglycerol | cytosol | 3.1.3.27 | - | -
isopentadecanoyl-phosphatidic acid phosphatase | H2O + 1,2-diisopentadecanoyl-sn-glycerol 3-phosphate => Phosphate + H+ + 1,2-Diisopentadecanoyl-sn-glycerol | cytosol | 3.1.3.4 | - | -
isopentadecanoyl-Diacylglycerol kinase | ATP + 1,2-Diisopentadecanoyl-sn-glycerol => ADP + 1,2-diisopentadecanoyl-sn-glycerol 3-phosphate | cytosol | 2.7.1.107 | - | -
anteisopentadecanoyl-glycerol-3-phosphate O-acyltransferase | Glycerol-3-phosphate + fa4coa => CoA + 1-anteisopentadecanoyl-sn-glycerol 3-phosphate | cytosol | 2.3.1.15 | - | -
anteisopentadecanoyl-1-acylglycerol-3-phosphate O-acyltransferase | fa4coa + 1-anteisopentadecanoyl-sn-glycerol 3-phosphate => CoA + 1,2-dianteisopentadecanoyl-sn-glycerol 3-phosphate | cytosol | 2.3.1.51 | - | -
anteisopentadecanoyl-phosphatidate cytidylyltransferase | CTP + 1,2-dianteisopentadecanoyl-sn-glycerol 3-phosphate <=> PPi + CDP-1,2-dianteisopentadecanoylglycerol | cytosol | 2.7.7.41 | - | -
anteisopentadecanoyl-CDPdiacylglycerol-serine O-phosphatidyltransferase | L-Serine + CDP-1,2-dianteisopentadecanoylglycerol => CMP + H+ + Dianteisopentadecanoylphosphatidylserine | cytosol | 2.7.8.8 | - | -
anteisopentadecanoyl-CDPdiacylglycerol:sn-glycerol-3-phosphate 3-phosphatidyltransferase | Glycerol-3-phosphate + CDP-1,2-dianteisopentadecanoylglycerol => CMP + Dianteisopentadecanoylphosphatidylglycerophosphate | cytosol | 2.7.8.5 | - | -
anteisopentadecanoyl-Phosphatidylglycerophosphate phosphohydrolase | H2O + Dianteisopentadecanoylphosphatidylglycerophosphate => Phosphate + H+ + Dianteisopentadecanoylphosphatidylglycerol | cytosol | 3.1.3.27 | - | -
anteisopentadecanoyl-phosphatidic acid phosphatase | H2O + 1,2-dianteisopentadecanoyl-sn-glycerol 3-phosphate => Phosphate + H+ + 1,2-Dianteisopentadecanoyl-sn-glycerol | cytosol | 3.1.3.4 | - | -
anteisopentadecanoyl-Diacylglycerol kinase | ATP + 1,2-Dianteisopentadecanoyl-sn-glycerol => ADP + 1,2-dianteisopentadecanoyl-sn-glycerol 3-phosphate | cytosol | 2.7.1.107 | - | -
isohexadecanoyl-glycerol-3-phosphate O-acyltransferase | Glycerol-3-phosphate + fa6coa => CoA + 1-isohexadecanoyl-sn-glycerol 3-phosphate | cytosol | 2.3.1.15 | - | -
isohexadecanoyl-1-acylglycerol-3-phosphate O-acyltransferase | fa6coa + 1-isohexadecanoyl-sn-glycerol 3-phosphate => CoA + 1,2-diisohexadecanoyl-sn-glycerol 3-phosphate | cytosol | 2.3.1.51 | - | -
isohexadecanoyl-phosphatidate cytidylyltransferase | CTP + 1,2-diisohexadecanoyl-sn-glycerol 3-phosphate <=> PPi + CDP-1,2-diisohexadecanoylglycerol | cytosol | 2.7.7.41 | - | -
isohexadecanoyl-CDPdiacylglycerol-serine O-phosphatidyltransferase | L-Serine + CDP-1,2-diisohexadecanoylglycerol => CMP + H+ + Diisohexadecanoylphosphatidylserine | cytosol | 2.7.8.8 | - | -
isohexadecanoyl-CDPdiacylglycerol:sn-glycerol-3-phosphate 3-phosphatidyltransferase | Glycerol-3-phosphate + CDP-1,2-diisohexadecanoylglycerol => CMP + Diisohexadecanoylphosphatidylglycerophosphate | cytosol | 2.7.8.5 | - | -
isohexadecanoyl-Phosphatidylglycerophosphate phosphohydrolase | H2O + Diisohexadecanoylphosphatidylglycerophosphate => Phosphate + H+ + Diisohexadecanoylphosphatidylglycerol | cytosol | 3.1.3.27 | - | -
isohexadecanoyl-phosphatidic acid phosphatase | H2O + 1,2-diisohexadecanoyl-sn-glycerol 3-phosphate => Phosphate + H+ + 1,2-Diisohexadecanoyl-sn-glycerol | cytosol | 3.1.3.4 | - | -
isohexadecanoyl-Diacylglycerol kinase | ATP + 1,2-Diisohexadecanoyl-sn-glycerol => ADP + 1,2-diisohexadecanoyl-sn-glycerol 3-phosphate | cytosol | 2.7.1.107 | - | -
palmitoyl-1-acylglycerol-3-phosphate O-acyltransferase | Palmitoyl-CoA + 1-hexadecanoyl-sn-glycerol 3-phosphate => CoA + 1,2-dihexadecanoyl-sn-glycerol 3-phosphate | cytosol | 2.3.1.51 | - | -
Phospholipase A2 (phosphatidate, n-C16:0) (periplasm) | H2O + 1,2-dihexadecanoyl-sn-glycerol 3-phosphate => H+ + Palmitate + 1-hexadecanoyl-sn-glycerol 3-phosphate | cytosol | 3.1.1.4 | - | -
Phospholipase A2 (phosphatidate, n-C18:0) (periplasm) | H2O + 1,2-dioctadecanoyl-sn-glycerol 3-phosphate => H+ + ocdca + 1-octadecanoyl-sn-glycerol 3-phosphate | cytosol | 3.1.1.4 | - | -
Lysophospholipase L1 (2-acylglycerophosphotidate, n-C18:0) (periplasm) | H2O + 1-octadecanoyl-sn-glycerol 3-phosphate => H+ + Glycerol-3-phosphate + ocdca | cytosol | 3.1.1.5 | - | -
Phospholipase A2 (phosphatidate, n-C16:1) (periplasm) | H2O + 1,2-dihexadec-9-enoyl-sn-glycerol 3-phosphate => H+ + hexadecenoate + 1-hexadec-9-enoyl-sn-glycerol 3-phosphate | cytosol | 3.1.1.4 | - | -
Lysophospholipase L1 (2-acylglycerophosphotidate, n-C16:1) (periplasm) | H2O + 1-hexadec-9-enoyl-sn-glycerol 3-phosphate => H+ + Glycerol-3-phosphate + hexadecenoate | cytosol | 3.1.1.5 | - | -
myristoyl-1-acylglycerol-3-phosphate O-acyltransferase | Myristoyl-CoA + 1-tetradecanoyl-sn-glycerol 3-phosphate => CoA + 1,2-ditetradecanoyl-sn-glycerol 3-phosphate | cytosol | 2.3.1.51 | - | -
CDP-diacylglycerol synthetase (n-C14:0) | CTP + 1,2-ditetradecanoyl-sn-glycerol 3-phosphate <=> PPi + CDP-1,2-ditetradecanoylglycerol | cytosol | 2.7.7.41 | - | -
Phosphatidylserine syntase (n-C14:0) | L-Serine + CDP-1,2-ditetradecanoylglycerol => CMP + H+ + phosphatidylserine ditetradecanoyl | cytosol | 2.7.8.8 | - | -
Phosphatidylserine decarboxylase (n-C14:0) | 2 H+ + phosphatidylserine ditetradecanoyl <=> CO2 + phosphatidylethanolamine ditetradecanoyl | cytosol | 4.1.1.65 | - | -
Phospholipase A1 (phosphatidylethanolamine, n-C14:0) (periplasm) | H2O + phosphatidylethanolamine ditetradecanoyl => H+ + Myristic acid + 2-Acyl-sn-glycero-3-phosphoethanolamine tetradecanoyl | cytosol | 3.1.1.32 | - | -
Lysophospholipase L2 (2-acylglycerophosphoethanolamine, n-C14:0) | H2O + 2-Acyl-sn-glycero-3-phosphoethanolamine tetradecanoyl => H+ + Glycerophosphoethanolamine + Myristic acid | cytosol | 3.1.1.5 | - | -
Phospholipase A2 (phosphatidylethanolamine, n-C14:0) (periplasm) | H2O + phosphatidylethanolamine ditetradecanoyl => H+ + Myristic acid + 1-Acyl-sn-glycero-3-phosphoethanolamine tetradecanoyl | cytosol | 3.1.1.4 | - | -
Lysophospholipase L1 (2-acylglycerophosphoethanolamine, n-C14:0) (periplasm) | H2O + 1-Acyl-sn-glycero-3-phosphoethanolamine tetradecanoyl => H+ + Glycerophosphoethanolamine + Myristic acid | cytosol | 3.1.1.5 | - | -
Phosphatidate phosphatase (n-C14:0) | H2O + 1,2-ditetradecanoyl-sn-glycerol 3-phosphate => Phosphate + H+ + 1,2-Diacyl-sn-glycerol ditetradecanoyl | cytosol | 3.1.3.4 | - | -
diacylglycerol kinase (n-C14:0) | ATP + 1,2-Diacyl-sn-glycerol ditetradecanoyl => ADP + 1,2-ditetradecanoyl-sn-glycerol 3-phosphate | cytosol | 2.7.1.107 | - | -
Phospholipase A1 (phosphatidate, n-C14:0) (periplasm) | H2O + 1,2-ditetradecanoyl-sn-glycerol 3-phosphate => H+ + Myristic acid + 2-tetradecanoyl-sn-glycerol 3-phosphate | cytosol | 3.1.1.32 | - | -
Lysophospholipase L2 (2-acylglycerophosphotidate, n-C14:0) | H2O + 2-tetradecanoyl-sn-glycerol 3-phosphate => H+ + Glycerol-3-phosphate + Myristic acid | cytosol | 3.1.1.5 | - | -
Phospholipase A2 (phosphatidate, n-C14:0) (periplasm) | H2O + 1,2-ditetradecanoyl-sn-glycerol 3-phosphate => H+ + Myristic acid + 1-tetradecanoyl-sn-glycerol 3-phosphate | cytosol | 3.1.1.4 | - | -
Lysophospholipase L1 (2-acylglycerophosphotidate, n-C14:1) (periplasm) | H2O + 1-tetradec-7-enoyl-sn-glycerol 3-phosphate => H+ + Glycerol-3-phosphate + tetradecenoate | cytosol | 3.1.1.5 | - | -
CDP-diacylglycerol synthetase (n-C18:1) | CTP + 1,2-dioctadec-11-enoyl-sn-glycerol 3-phosphate <=> PPi + CDP-1,2-dioctadec-11-enoylglycerol | cytosol | 2.7.7.41 | - | -
Phosphatidylserine syntase (n-C18:1) | L-Serine + CDP-1,2-dioctadec-11-enoylglycerol => CMP + H+ + phosphatidylserine dioctadec-11-enoyl | cytosol | 2.7.8.8 | - | -
Phosphatidylserine decarboxylase (n-C18:1) | 2 H+ + phosphatidylserine dioctadec-11-enoyl <=> CO2 + phosphatidylethanolamine dioctadec-11-enoyl | cytosol | 4.1.1.65 | - | -
Phospholipase A1 (phosphatidylethanolamine, n-C18:1) (periplasm) | H2O + phosphatidylethanolamine dioctadec-11-enoyl => H+ + octadecenoate + 2-Acyl-sn-glycero-3-phosphoethanolamine octadec-11-enoyl | cytosol | 3.1.1.32 | - | -
Lysophospholipase L2 (2-acylglycerophosphoethanolamine, n-C18:1) | H2O + 2-Acyl-sn-glycero-3-phosphoethanolamine octadec-11-enoyl => H+ + Glycerophosphoethanolamine + octadecenoate | cytosol | 3.1.1.5 | - | -
Phospholipase A2 (phosphatidylethanolamine, n-C18:1) (periplasm) | H2O + phosphatidylethanolamine dioctadec-11-enoyl => H+ + L-2-Lysophosphatidylethanolamine + octadecenoate | cytosol | 3.1.1.4 | - | -
Phosphatidate phosphatase (n-C18:1) | H2O + 1,2-dioctadec-11-enoyl-sn-glycerol 3-phosphate => Phosphate + H+ + 1,2-Diacyl-sn-glycerol dioctadec-11-enoyl | cytosol | 3.1.3.4 | - | -
diacylglycerol kinase (n-C18:1) | ATP + 1,2-Diacyl-sn-glycerol dioctadec-11-enoyl => ADP + 1,2-dioctadec-11-enoyl-sn-glycerol 3-phosphate | cytosol | 2.7.1.107 | - | -
Phospholipase A1 (phosphatidate, n-C18:1) (periplasm) | H2O + 1,2-dioctadec-11-enoyl-sn-glycerol 3-phosphate => H+ + octadecenoate + 2-octadec-11-enoyl-sn-glycerol 3-phosphate | cytosol | 3.1.1.32 | - | -
Lysophospholipase L2 (2-acylglycerophosphotidate, n-C18:1) | H2O + 2-octadec-11-enoyl-sn-glycerol 3-phosphate => H+ + Glycerol-3-phosphate + octadecenoate | cytosol | 3.1.1.5 | - | -
Phospholipase A2 (phosphatidate, n-C18:1) (periplasm) | H2O + 1,2-dioctadec-11-enoyl-sn-glycerol 3-phosphate => H+ + octadecenoate + 1-octadec-11-enoyl-sn-glycerol 3-phosphate | cytosol | 3.1.1.4 | - | -
CDP-diacylglycerol synthetase (n-C14:1) | CTP + 1,2-ditetradec-7-enoyl-sn-glycerol 3-phosphate <=> PPi + CDP-1,2-ditetradec-7-enoylglycerol | cytosol | 2.7.7.41 | - | -
Phosphatidylserine syntase (n-C14:1) | L-Serine + CDP-1,2-ditetradec-7-enoylglycerol => CMP + H+ + phosphatidylserine ditetradec-7-enoyl | cytosol | 2.7.8.8 | - | -
Phosphatidylserine decarboxylase (n-C14:1) | 2 H+ + phosphatidylserine ditetradec-7-enoyl <=> CO2 + phosphatidylethanolamine ditetradec-7-enoyl | cytosol | 4.1.1.65 | - | -
Phospholipase A1 (phosphatidylethanolamine, n-C14:1) (periplasm) | H2O + phosphatidylethanolamine ditetradec-7-enoyl => H+ + tetradecenoate + 2-Acyl-sn-glycero-3-phosphoethanolamine tetradec-7-enoyl | cytosol | 3.1.1.32 | - | -
Lysophospholipase L2 (2-acylglycerophosphoethanolamine, n-C14:1) | H2O + 2-Acyl-sn-glycero-3-phosphoethanolamine tetradec-7-enoyl => H+ + Glycerophosphoethanolamine + tetradecenoate | cytosol | 3.1.1.5 | - | -
Phospholipase A2 (phosphatidylethanolamine, n-C14:1) (periplasm) | H2O + phosphatidylethanolamine ditetradec-7-enoyl => H+ + tetradecenoate + 1-Acyl-sn-glycero-3-phosphoethanolamine tetradec-7-enoyl | cytosol | 3.1.1.4 | - | -
Lysophospholipase L1 (2-acylglycerophosphoethanolamine, n-C14:1) (periplasm) | H2O + 1-Acyl-sn-glycero-3-phosphoethanolamine tetradec-7-enoyl => H+ + Glycerophosphoethanolamine + tetradecenoate | cytosol | 3.1.1.5 | - | -
Phosphatidate phosphatase (n-C14:1) | H2O + 1,2-ditetradec-7-enoyl-sn-glycerol 3-phosphate => Phosphate + H+ + 1,2-Diacyl-sn-glycerol ditetradec-7-enoyl | cytosol | 3.1.3.4 | - | -
diacylglycerol kinase (n-C14:1) | ATP + 1,2-Diacyl-sn-glycerol ditetradec-7-enoyl => ADP + 1,2-ditetradec-7-enoyl-sn-glycerol 3-phosphate | cytosol | 2.7.1.107 | - | -
Phospholipase A1 (phosphatidate, n-C14:1) (periplasm) | H2O + 1,2-ditetradec-7-enoyl-sn-glycerol 3-phosphate => H+ + tetradecenoate + 2-tetradec-7-enoyl-sn-glycerol 3-phosphate | cytosol | 3.1.1.32 | - | -
Lysophospholipase L2 (2-acylglycerophosphotidate, n-C14:1) | H2O + 2-tetradec-7-enoyl-sn-glycerol 3-phosphate => H+ + Glycerol-3-phosphate + tetradecenoate | cytosol | 3.1.1.5 | - | -
Phospholipase A2 (phosphatidate, n-C14:1) (periplasm) | H2O + 1,2-ditetradec-7-enoyl-sn-glycerol 3-phosphate => H+ + tetradecenoate + 1-tetradec-7-enoyl-sn-glycerol 3-phosphate | cytosol | 3.1.1.4 | - | -
1-tetradecanoyl-sn-glycerol 3-phosphate O-acyltransferase (n-C12:0) | Dodecanoyl-ACP + 1-dodecanoyl-sn-glycerol 3-phosphate => ACP + 1,2-didodecanoyl-sn-glycerol 3-phosphate | cytosol | 2.3.1.51 | - | -
CDP-diacylglycerol synthetase (n-C12:0) | CTP + 1,2-didodecanoyl-sn-glycerol 3-phosphate <=> PPi + CDP-1,2-didodecanoylglycerol | cytosol | 2.7.7.41 | - | -
Phosphatidylserine syntase (n-C12:0) | L-Serine + CDP-1,2-didodecanoylglycerol => CMP + H+ + phosphatidylserine didodecanoyl | cytosol | 2.7.8.8 | - | -
Phosphatidylserine decarboxylase (n-C12:0) | 2 H+ + phosphatidylserine didodecanoyl <=> CO2 + phosphatidylethanolamine didodecanoyl | cytosol | 4.1.1.65 | - | -
Phospholipase A1 (phosphatidylethanolamine, n-C12:0) (periplasm) | H2O + phosphatidylethanolamine didodecanoyl => H+ + ddca + 2-Acyl-sn-glycero-3-phosphoethanolamine dodecanoyl | cytosol | 3.1.1.32 | - | -
Lysophospholipase L2 (2-acylglycerophosphoethanolamine, n-C12:0) | H2O + 2-Acyl-sn-glycero-3-phosphoethanolamine dodecanoyl => H+ + Glycerophosphoethanolamine + ddca | cytosol | 3.1.1.5 | - | -
Phospholipase A2 (phosphatidylethanolamine, n-C12:0) (periplasm) | H2O + phosphatidylethanolamine didodecanoyl => H+ + ddca + 1-Acyl-sn-glycero-3-phosphoethanolamine dodecanoyl | cytosol | 3.1.1.4 | - | -
Lysophospholipase L1 (2-acylglycerophosphoethanolamine, n-C12:0) (periplasm) | H2O + 1-Acyl-sn-glycero-3-phosphoethanolamine dodecanoyl => H+ + Glycerophosphoethanolamine + ddca | cytosol | 3.1.1.5 | - | -
Phosphatidate phosphatase (n-C12:0) | H2O + 1,2-didodecanoyl-sn-glycerol 3-phosphate => Phosphate + H+ + 1,2-Diacyl-sn-glycerol didodecanoyl | cytosol | 3.1.3.4 | - | -
diacylglycerol kinase (n-C12:0) | ATP + 1,2-Diacyl-sn-glycerol didodecanoyl => ADP + 1,2-didodecanoyl-sn-glycerol 3-phosphate | cytosol | 2.7.1.107 | - | -
Phospholipase A1 (phosphatidate, n-C12:0) (periplasm) | H2O + 1,2-didodecanoyl-sn-glycerol 3-phosphate => H+ + ddca + 2-dodecanoyl-sn-glycerol 3-phosphate | cytosol | 3.1.1.32 | - | -
Lysophospholipase L2 (2-acylglycerophosphotidate, n-C12:0) | H2O + 2-dodecanoyl-sn-glycerol 3-phosphate => H+ + Glycerol-3-phosphate + ddca | cytosol | 3.1.1.5 | - | -
Phospholipase A2 (phosphatidate, n-C12:0) (periplasm) | H2O + 1,2-didodecanoyl-sn-glycerol 3-phosphate => H+ + ddca + 1-dodecanoyl-sn-glycerol 3-phosphate | cytosol | 3.1.1.4 | - | -
Lysophospholipase L1 (2-acylglycerophosphotidate, n-C12:0) (periplasm) | H2O + 1-dodecanoyl-sn-glycerol 3-phosphate => H+ + Glycerol-3-phosphate + ddca | cytosol | 3.1.1.5 | - | -
Phospholipase A2 (phosphatidylglycerol, n-C18:0) (periplasm) | H2O + Phosphatidylglycerol dioctadecanoyl => H+ + ocdca + 1-Acyl-sn-glycero-3-phosphoglycerol octadecanoyl | cytosol | 3.1.1.4 | - | -
Lysophospholipase L1 (2-acylglycerophosphoglycerol, n-C18:0) (periplasm) | H2O + 1-Acyl-sn-glycero-3-phosphoglycerol octadecanoyl => H+ + ocdca + Glycerophosphoglycerol | cytosol | 3.1.1.5 | - | -
Phosphatidylserine syntase (n-C18:0) | L-Serine + CDP-1,2-dioctadecanoylglycerol => CMP + H+ + phosphatidylserine dioctadecanoyl | cytosol | 2.7.8.8 | - | -
Phosphatidylserine decarboxylase (n-C18:0) | 2 H+ + phosphatidylserine dioctadecanoyl <=> CO2 + phosphatidylethanolamine dioctadecanoyl | cytosol | 4.1.1.65 | - | -
Phospholipase A1 (phosphatidylethanolamine, n-C18:0) (periplasm) | H2O + phosphatidylethanolamine dioctadecanoyl => H+ + ocdca + 2-Acyl-sn-glycero-3-phosphoethanolamine (n-C18:0) | cytosol | 3.1.1.32 | - | -
Lysophospholipase L2 (2-acylglycerophosphoethanolamine, n-C18:0) | H2O + 2-Acyl-sn-glycero-3-phosphoethanolamine (n-C18:0) => H+ + Glycerophosphoethanolamine + ocdca | cytosol | 3.1.1.5 | - | -
biotin-carboxyl-carrier-protein:carbon-dioxide ligase (ADP-forming) | ATP + H2CO3 + Holo-[carboxylase] <=> ADP + Phosphate + H+ + Carboxybiotin-carboxyl-carrier protein | cytosol | 6.3.4.14 | - | -
D-glucose O-acetyltransferase | Acetyl-CoA + D-Glucose => CoA + 6-Acetyl-D-glucose | cytosol | 2.3.1.79 | - | -
Spermidine acetyltransferase (N8) | Acetyl-CoA + Spermidine => CoA + H+ + N8-Acetylspermidine | cytosol | 2.3.1.57 | - | -
Spermidine acetyltransferase (spermine) | 2 Acetyl-CoA + Spermine => 2 CoA + 2 H+ + N1,N12-Diacetylspermine | cytosol | 2.3.1.57 | - | -
acetyl-CoA:phosphinothricin N-acetyltransferase | Acetyl-CoA + Phosphinothricin <=> CoA + N-Acetylphinothricin | cytosol | 2.3.1.183 | - | -
TMDSf | 5-10-Methylenetetrahydrofolate + dUMP + FMNH2 <=> FMN + Tetrahydrofolate + dTMP | cytosol | 2.1.1.45 | - | -
5,6,7,8-Tetrahydrofolate:NAD+ oxidoreductase | NAD + Tetrahydrofolate => NADH + 3 H+ + Folate | cytosol | 1.5.1.3 | - | -
5,6,7,8-Tetrahydrofolate:NADP+ oxidoreductase | NADP + Tetrahydrofolate => NADPH + 3 H+ + Folate | cytosol | 1.5.1.3 | - | -
rxn90004 | Pyruvate + dCTP <=> Phosphoenolpyruvate + dCDP | cytosol | 2.7.1.40 | - | -
UTP:pyruvate O2-phosphotransferase | UDP + Phosphoenolpyruvate => Pyruvate + UTP | cytosol | 2.7.1.40 | - | -
rxn90005 | Pyruvate + TTP <=> Phosphoenolpyruvate + dTDP | cytosol | 2.7.1.40 | - | -
ITP:pyruvate O2-phosphotransferase | Phosphoenolpyruvate + IDP => Pyruvate + ITP | cytosol | 2.7.1.40 | - | -
ITP:D-fructose-6-phosphate 1-phosphotransferase | ITP + D-fructose-6-phosphate => IDP + D-fructose-1,6-bisphosphate | cytosol | 2.7.1.11 | - | -
adentylate kinase (ITP) | AMP + ITP <=> ADP + IDP | cytosol | 2.7.4.3 | - | -
ITP:Sedoheptulose 7-phosphate 1-phosphotransferase | ITP + Sedoheptulose7-phosphate => IDP + Sedoheptulose 1,7-bisphosphate | cytosol | 2.7.1.11 | - | -
UTP:D-fructose-6-phosphate 1-phosphotransferase | UTP + D-fructose-6-phosphate => UDP + D-fructose-1,6-bisphosphate | cytosol | 2.7.1.11 | - | -
UTP:Sedoheptulose 7-phosphate 1-phosphotransferase | UTP + Sedoheptulose7-phosphate => UDP + Sedoheptulose 1,7-bisphosphate | cytosol | 2.7.1.11 | - | -
UDP-N-acetylglucosamine diphosphorylase | UTP + N-Acetyl-D-glucosamine1-phosphate <=> PPi + UDP-N-acetyl-D-galactosamine | cytosol | 2.7.7.23 | - | -
UDP-N-acetyl-D-galactosamine pyrophosphohydrolase (periplasm) | H2O + UDP-N-acetyl-D-galactosamine => UMP + N-Acetyl-D-galactosamine 1-phosphate | cytosol | 3.6.1.45 | - | -
UDPMurAc(oyl-L-Ala-D-gamma-Glu-L-Lys-D-Ala-D-Ala):undecaprenyl- | Undecaprenylphosphate + UDP-N-acetylmuramoyl-L-alanyl-D-glutamyl-L-lysyl-D-alanyl-D-alanine <=> UMP + N-acetylmuramoyl-L-alanyl-D-glutamyl-L-lysyl-D-alanyl-D-alanine-diphosphoundecaprenol | cytosol | 2.7.8.13 | - | -
UDP-N-acetylglucosamine-N-acetylmuramyl-(pentapeptide)pyrophosphoryl-undecaprenol N-acetylglucosamine transferase | UDP-N-acetylglucosamine + N-acetylmuramoyl-L-alanyl-D-glutamyl-L-lysyl-D-alanyl-D-alanine-diphosphoundecaprenol <=> UDP + Undecaprenyl-diphospho-N-acetylmuramoyl-(N-acetylglucosamine)-L-alanyl-D-glutamyl-L-lysyl-D-alanyl-D-alanine | cytosol | 2.4.1.227 | - | -
Undecaprenyl-diphospho-N-acetylmuramoyl-(N-acetylglucosamine)- | ATP + NH3 + Undecaprenyl-diphospho-N-acetylmuramoyl-(N-acetylglucosamine)-L-alanyl-D-glutamyl-L-lysyl-D-alanyl-D-alanine => ADP + Phosphate + H+ + Undecaprenyl-diphospho-N-acetylmuramoyl-(N-acetylglucosamine)-L-alanyl-D-glutaminyl-L-lysyl-D-alanyl-D-alanine | cytosol | 6.3.1.2 | - | -
N-acetyl-D-galactosamine 1-phosphatase (periplasm) | H2O + N-Acetyl-D-galactosamine 1-phosphate => Phosphate + H+ + N-Acetyl-D-chondrosamine | cytosol | 3.1.3.10 | - | -
CTP:D-fructose-6-phosphate 1-phosphotransferase | CTP + D-fructose-6-phosphate => CDP + D-fructose-1,6-bisphosphate | cytosol | 2.7.1.11 | - | -
CTP:Sedoheptulose 7-phosphate 1-phosphotransferase | CTP + Sedoheptulose7-phosphate => CDP + Sedoheptulose 1,7-bisphosphate | cytosol | 2.7.1.11 | - | -
ribonucleoside-triphosphate reductase (CTP) (flavodoxin) | CTP + flavodoxin (reduced) <=> H2O + dCTP + flavodoxin (oxidized) | cytosol | - | - | -
flavodoxin reductase (NADPH) | NADPH + H+ + flavodoxin (oxidized) <=> NADP + flavodoxin (reduced) | cytosol | 1.18.1.2 | - | -
ribonucleoside-triphosphate reductase (ATP) (flavodoxin) | ATP + flavodoxin (reduced) <=> H2O + dATP + flavodoxin (oxidized) | cytosol | - | - | -
rxn90003 | H+ + dATP + 3-Phosphoglycerate <=> dADP + 1,3-Bisphospho-D-glycerate | cytosol | 2.7.2.3 | - | -
rxn90002 | H+ + 3-Phosphoglycerate + dGTP <=> 1,3-Bisphospho-D-glycerate + dGDP | cytosol | 2.7.2.3 | - | -
mevalonate kinase (ctp) | CTP + Mevalonic acid => CDP + 5-phosphomevalonate | cytosol | 2.7.1.36 | - | -
phosphopantothenate-cysteine ligase | CTP + L-Cysteine + 4-phosphopantothenate => Phosphate + H+ + CDP + (R)-4'-Phosphopantothenoyl-L-cysteine | cytosol | 6.3.2.5 | - | -
4-hydroxy-benzyl-alcohol dehydrogenase | NAD + 4-Hydroxy-benzylalcohol <=> NADH + H+ + p-Hydroxybenzaldehyde | cytosol | - | - | -
D-Sedoheptulose-7-phosphate:thiamin diphosphate | TPP + Sedoheptulose7-phosphate <=> ribose-5-phosphate + 2-(1,2-Dihydroxyethyl)-TPP | cytosol | 2.2.1.1 | - | -
2-oxobutanoate:ferredoxin 2-oxidoreductase (CoA-propionylating) | CoA + 2-Oxobutyrate + Oxidizedferredoxin <=> CO2 + H+ + Propionyl-CoA + Reducedferredoxin | cytosol | 1.2.7.1, 1.2.7.2 | - | -
L-Glutamate:ferredoxin oxidoreductase (transaminating) | 2 L-Glutamate + Oxidizedferredoxin <=> 2-Oxoglutarate + L-Glutamine + 2 H+ + Reducedferredoxin | cytosol | 1.4.7.1 | - | -
4-Hydroxy-L-glutamate:2-oxoglutarate aminotransferase | 2-Oxoglutarate + 4-Hydroxy-L-glutamate <=> L-Glutamate + 4-Hydroxy-2-oxoglutarate | cytosol | 2.6.1.23, 2.6.1.1 | - | -
10-Formyltetrahydrofolate:L-glutamate ligase (ADP-forming) | ATP + L-Glutamate + 10-Formyltetrahydrofolate => ADP + Phosphate + H+ + 10-Formyl-THF-L-glutamate | cytosol | 6.3.2.12, 6.3.2.17 | - | -
10-Formyltetrahydrofolyl L-glutamate:L-glutamate gamma-ligase | ATP + L-Glutamate + 10-Formyl-THF-L-glutamate => ADP + Phosphate + H+ + 10-Formyl-THF-polyglutamate | cytosol | 6.3.2.17 | - | -
Oxalosuccinate:NADP+ oxidoreductase (decarboxylating) | NADPH + CO2 + 2-Oxoglutarate => NADP + 2 H+ + Oxalosuccinate | cytosol | 1.1.1.42 | - | -
2-oxoglutarate synthase (rev) | CO2 + H+ + Succinyl-CoA + Reducedferredoxin <=> CoA + 2-Oxoglutarate + Oxidizedferredoxin | cytosol | 1.2.7.3 | - | -
rxn11732 | NADH + 2-Oxoglutarate + H+ => NAD + 2-Hydroxyglutarate | cytosol | 1.1.1.95 | - | -
Reduced ferredoxin:H+ oxidoreductase | 2 Oxidizedferredoxin + H2 => 2 H+ + 2 Reducedferredoxin | cytosol | 1.12.7.2 | - | -
Ferredoxin:NADP+ oxidoreductase | NADP + H+ + Reducedferredoxin <=> NADPH + Oxidizedferredoxin | cytosol | 1.18.1.2 | - | -
3-(indol-3-yl)pyruvate:ferredoxin oxidoreductase | CO2 + H+ + S-2-(Indol-3-yl)acetyl-CoA + Reducedferredoxin => CoA + Indolepyruvate + Oxidizedferredoxin | cytosol | 1.2.7.8 | - | -
D-Mannose-6-phosphate ketol-isomerase | D-mannose-6-phosphate <=> D-fructose-6-phosphate | cytosol | 5.3.1.8 | - | -
Pyrophosphate:D-fructose-6-phosphate 1-phosphotransferase | PPi + D-fructose-6-phosphate => Phosphate + H+ + D-fructose-1,6-bisphosphate | cytosol | 2.7.1.90 | - | -
D-Glucose-6-phosphate ketol-isomerase | D-glucose-6-phosphate <=> D-fructose-6-phosphate | cytosol | 5.3.1.9 | - | -
trans-1,2-dihydrobenzene-1,2-diol:NADP+ oxidoreductase | NADP + trans-1,2-Dihydrobenzene-1,2-diol => NADPH + H+ + Catechol | cytosol | 1.3.1.20 | - | -
6-Phospho-beta-D-glucosyl-(1,4)-D-gluxose glucohydrolase | H2O + cellobiose 6-phoshate => D-Glucose + D-glucose-6-phosphate | cytosol | 3.2.1.86 | - | -
xylose isomerase | D-Glucose <=> D-Fructose | cytosol | 5.3.1.5 | - | -
ATP:D-fructose 6-phosphotransferase | ATP + D-Fructose => ADP + D-fructose-6-phosphate | cytosol | 2.7.1.1, 2.7.1.4 | - | -
Amylomaltase (maltohexaose) | Maltose + Maltohexaose <=> D-Glucose + Maltoheptaose | cytosol | 2.4.1.25 | - | -
Glucokinase | ATP + D-Glucose => ADP + beta-D-Glucose 6-phosphate | cytosol | 2.7.1.2 | - | -
beta-glucosidase (methyl-alpha-D-glucoside) | H2O + alpha-Methyl-D-glucoside <=> D-Glucose + Methanol | cytosol | 3.2.1.21 | - | -
beta-glucosidase | H2O + beta-Methylglucoside <=> D-Glucose + Methanol | cytosol | 3.2.1.21 | - | -
Protein-L-glutamate-O4-methyl-ester acylhydrolase | H2O + Protein glutamate methyl ester <=> H+ + Methanol + Protein glutamate | cytosol | 3.1.1.61 | - | -
S-Adenosyl-L-methionine:protein-L-glutamate O-methyltransferase | S-Adenosyl-L-methionine + Protein glutamate => S-Adenosyl-homocysteine + Protein glutamate methyl ester | cytosol | 2.1.1.80 | - | -
Glycerophosphodiester glycerophosphohydrolase | H2O + Glycerophosphodiester => Alcohol + Glycerol-3-phosphate | cytosol | 3.1.4.46 | - | -
Glycerone phosphate phosphohydrolase (alkaline optimum) | H2O + Glycerone-phosphate => Phosphate + H+ + Glycerone | cytosol | 3.1.3.1 | - | -
D-Galactose:NAD+ 1-oxidoreductase | NADH + Dulcose => NAD + 3 H+ + Galactose | cytosol | 1.1.1.21 | - | -
aldose-1-epimerase | beta D-Galactose <=> Galactose | cytosol | 5.1.3.3 | - | -
D-Galactose:NADP+ 1-oxidoreductase | NADPH + Dulcose => NADP + 3 H+ + Galactose | cytosol | 1.1.1.21 | - | -
sn-Glycero-3-phospho-1-inositol glycerophosphohydrolase | H2O + sn-glycero-3-Phospho-1-inositol => Glycerol-3-phosphate + L-Inositol | cytosol | 3.1.4.44, 3.1.4.46 | - | -
5-Methyltetrahyfrofolate:(acceptor) oxidoreductase | 5-10-Methylenetetrahydrofolate + FADH2 <=> FAD + 5-Methyltetrahydrofolate | cytosol | 1.5.1.20, 1.7.99.5 | - | -
S-(5-deoxy-D-ribos-5-yl)-L-homocysteine homocysteine-lyase | H2O + S-Ribosylhomocysteine => D-Ribose + Homocysteine | cytosol | 4.4.1.21 | - | -
citrate hydro-lyase | Citrate <=> Isocitrate | cytosol | 4.2.1.3 | - | -
Lactose 6-phosphate galactohydrolase | H2O + Lactose-6-phosphate => Phosphate + H+ + LACT | cytosol | 3.2.1.23 | - | -
Lactose galactohydrolase | H2O + LACT => D-Glucose + Galactose | cytosol | 3.2.1.108, 3.2.1.23 | - | -
butanoate:NAD+ delta2-oxidoreductase | NADH + H+ + 2-Butenoate => NAD + Butyrate | cytosol | 1.3.1.31 | - | -
Isomaltose 6-alpha-D-glucanohydrolase | H2O + Brachiose => 2 D-Glucose | cytosol | 3.2.1.10 | - | -
N-Acyl-O-acetylneuraminate O-acetylesterase | H2O + N-Acetyl-O-acetylneuraminate => Acetate + H+ + Neu5Ac | cytosol | 3.1.1.53 | - | -
ATP:streptomycin 3''-adenylyltransferase | ATP + Streptomycin => PPi + 3''-Adenylylstreptomycin | cytosol | 2.7.7.47 | - | -
Purine nucleoside:orthophosphate ribosyltransferase | Phosphate + H+ + Nebularine <=> Purine + Ribose 1-phosphate | cytosol | 2.4.2.1 | - | -
Shikimate:NADP+ 5-oxidoreductase | NADPH + H+ + 5-Dehydroshikimate => NADP + Shikimate | cytosol | 1.1.1.25 | - | -
L-Arabinono-1,5-lactone lactonohydrolase | H2O + L-Arabinono-1,5-lactone => H+ + L-Arabinonate | cytosol | 3.1.1.17 | - | -
Lactaldehyde:NAD+ 1-oxidoreductase | NADH + H+ + 2-Oxopropanal => NAD + Lactaldehyde | cytosol | 1.1.1.21 | - | -
Propane-1,2-diol:NAD+ 1-oxidoreductase | NADPH + H+ + Lactaldehyde => NADP + 1,2-Propanediol | cytosol | 1.1.1.21 | - | -
D-O-Phosphoserine phosphohydrolase | H2O + D-O-Phosphoserine => Phosphate + H+ + D-Serine | cytosol | 3.1.3.3 | - | -
dTDPglucose 4-epimerase | dTDPglucose <=> dTDP-galactose | cytosol | 5.1.3.2 | - | -
2-Acetolactate methylmutase | 2-Oxo-3-hydroxyisovalerate => ALCTT | cytosol | 5.4.99.3, 1.1.1.86 | - | -
(2R,3S)-2,3-dimethylmalate hydro-lyase (dimethylmaleate-forming) | (2R,3S)-2,3-Dimethylmalate <=> H2O + Dimethylmaleic acid | cytosol | 4.2.1.85 | - | -
Galactosylglycerol galactohydrolase | H2O + Galactosylglycerol => Glycerol + Galactose | cytosol | 3.2.1.23 | - | -
(S,S)-Butane-2,3-diol:NAD+ oxidoreductase | NAD + (S,S)-2,3-Butanediol <=> NADH + H+ + (S)-Acetoin | cytosol | 1.1.1.76 | - | -
Digalactosylceramide galactohydrolase | H2O + Digalactosylceramide => Galactose + Cerebroside | cytosol | 3.2.1.22 | - | -
N-Acetylmuramoyl-Ala amidohydrolase | H2O + N-Acetylmuramoyl-Ala <=> L-Alanine + N-Acetyl-D-muramoate | cytosol | 3.5.1.28 | - | -
N-Acetylmuramoyl-Ala amidohydrolase | H2O + N-Acetylmuramoyl-Ala <=> L-Alanine + N-Acetylmuramate | cytosol | 3.5.1.28 | - | -
Trihexosylceramide N-acetylhexosaminohydrolase | H2O + Globoside => N-Acetyl-D-chondrosamine + Trihexosylceramide | cytosol | 3.2.1.52 | - | -
3-Phospho-D-erythronate hydro-lyase | 3-Phospho-D-erythronate <=> H2O + Phosphoenol-4-deoxy-3-tetrulosonate | cytosol | 4.2.1.11 | - | -
(S)-4-Amino-5-oxopentanoate:NADP+ 5-oxidoreductase | NADP + Phosphate + L-Glutamate1-semialdehyde <=> NADPH + L-Glutamyl 1-phosphate | cytosol | 1.2.1.41 | - | -
Androstan-3alpha,17beta-diol:NAD+ oxidoreductase | NADH + H+ + Androstanolone => NAD + Androstan-3alpha,17beta-diol | cytosol | 1.1.1.53 | - | -
Glycodeoxycholate amidohydrolase | H2O + Glycodeoxycholate <=> Glycine + Deoxycholate | cytosol | 3.5.1.24 | - | -
glycine-cleavage complex (lipoamide), mitochondrial | Glycine + H+ + Lipoamide <=> CO2 + S-aminomethyldihydrolipoamide | cytosol | 1.4.4.2 | - | -
acetyl-phosphate ammonia:thioredoxin disulfide | Phosphate + Glycine + 2 H+ + trdrd => H2O + NH3 + Acetylphosphate + trdox | cytosol | 1.21.4.2 | - | -
acetyl-phosphate methylamine:thioredoxin disulfide | H2O + Methanamine + Acetylphosphate + trdox <=> Phosphate + 2 H+ + Sarcosine + trdrd | cytosol | 1.21.4.3 | - | -
cysteine synthase (Thiosulfate) | H2S2O3 + O-Acetyl-L-serine + trdrd => Acetate + Sulfite + L-Cysteine + trdox | cytosol | 4.2.99.8, 2.5.1.47, 2.5.1.49 | - | -
O-Succinyl-L-homoserine succinate-lyase (adding cysteine) | Succinate + Cystathionine <=> L-Cysteine + O-Succinyl-L-homoserine | cytosol | 2.5.1.48, 4.2.99.9 | - | -
2'-Deoxyribonucleoside triphosphate:oxydized-thioredoxin | Ribonucleoside triphosphate + trdrd => H2O + 2'-Deoxyribonucleoside triphosphate + trdox | cytosol | 1.17.4.2 | - | -
acetyl-phosphate trimethylamine:thioredoxin disulfide | Phosphate + 2 H+ + BET + trdrd => H2O + Acetylphosphate + (CH3)3N + trdox | cytosol | 1.21.4.4 | - | -
Taurodeoxycholate amidohydrolase | H2O + Taurodeoxycholate <=> Taurine + Deoxycholate | cytosol | 3.5.1.24 | - | -
UDPgalactose:beta-D-galactosyl-1,4-N-acetyl-D-glucosamine | UDP-galactose + N-Acetyllactosamine <=> UDP + alpha-D-Galactosyl-1,3-beta-D-galactosyl-1,4-N-acetyl-D-glucosamine | cytosol | 2.4.1.87 | - | -
UDPgalactose:beta-D-galactosyl-beta-1,4-N-acetyl-D-glucosaminyl- | UDP-galactose + beta-D-Galactosyl-beta-1,4-N-acetyl-D-glucosaminylglycopeptide <=> UDP + alpha-D-Galactosyl-1,3-D-galactosylbeta-1,4-N-acetyglucosaminyl- glycopeptide | cytosol | 2.4.1.87 | - | -
ATP:L-methione S-adenosyltransferase | H2O + ATP + Selenomethionine <=> Phosphate + PPi + Se-Adenosylselenomethionine | cytosol | 2.5.1.6 | - | -
dTDP-6-deoxy-L-mannose:NADP+ 4-oxidoreductase | NADPH + H+ + GDP-4-oxo-L-rhamnose => NADP + GDP-L-rhamnose | cytosol | 1.1.1.133 | - | -